Organism: Pseudomonas fulva 12-X. Proteins placed by automatic annotation (unreviewed entries).

Sub-pathway: L-threonine from L-aspartate
Step 1 of 5: aspartate kinase (EC 2.7.2.4). Genes: Psefu_3125 (F6A987)
  L-aspartate + ATP = 4-phospho-L-aspartate + ADP [RHEA:23776]
Step 2 of 5: aspartate-semialdehyde dehydrogenase (EC 1.2.1.11). Genes: asd (Psefu_3072, F6A8G5)
  L-aspartate 4-semialdehyde + phosphate + NADP(+) = 4-phospho-L-aspartate + NADPH + H(+) [RHEA:24284]
Step 3 of 5: homoserine dehydrogenase (EC 1.1.1.3). Genes: Psefu_1048 (F6ABD8)
  L-homoserine + NAD(+) = L-aspartate 4-semialdehyde + NADH + H(+) [RHEA:15757]
Step 4 of 5: homoserine kinase (EC 2.7.1.39). Genes: thrB (Psefu_4315, F6A9H7)
  L-homoserine + ATP = O-phospho-L-homoserine + ADP + H(+) [RHEA:13985]
Step 5 of 5: threonine synthase (EC 4.2.3.1). Genes: Psefu_1049 (F6ABD9)
  O-phospho-L-homoserine + H2O = L-threonine + phosphate [RHEA:10840]

Pathway: L-threonine biosynthesis (amino-acid biosynthesis) in Pseudomonas fulva 12-X.
